Coagulation pathway

Organism: Mus musculus
Source: Reactome R-MMU-9769740; GO: blood coagulation (GO:0007596)

Inferred computationally, by protein orthology, from the curated human pathway; names of forms and residue numbers follow that pathway's proteins.

Parent pathway: Hemostasis
Sub-pathways:
- Fibrin formation
- Initiation of coagulation cascade
- Regulation of clotting cascade
- Amplification and propagation of coagulation cascade

Evidence (PubMed): 32682574, 16673264, 11434702, 30046749, 26603155, 36746318, 34110661, 29437578, 30919939, 19691581, 14697207, 15905187, 32780936, 25705426, 38602463

Genes (sub-pathways included) (59): 6458, 6469, 6470, Adamts13, Agrn, Ano5, Ano6, App, Cd177, F10, F11, F12, F13a1, F13b, F2, F2r, F3, F5, F7, F8, F9, Fga, Fgb, Fgg, Gp1ba, Gp1bb, Gp5, Gp9, Gpc1, Gpc2, Gpc3, Gpc4, Gpc5, Gpc6, Itga2b, Itgb3, Klkb1, Kng2, Pf4, Proc, Procr, Pros1, Proz, Prtn3, Sdc1, Sdc2, Sdc3, Sdc4, Serpina10, Serpina5, Serpinc1, Serpind1, Serpine1, Serpine2, Serping1, Smpd1, Tfpi, Thbd, Vwf